Organism: Tarenaya hassleriana
Source: PlantRegMap
Method: promoter motif matches that lie in conserved elements or pass the FunTFBS conservation filter

Targets with a functional binding site (FunTFBS) (314):
LOC104804875, LOC104820431, LOC104824060, LOC104822120, LOC104822501, LOC104808074, LOC104818382, LOC104805177, LOC104820324, LOC104822127, LOC104813340, LOC104821967, LOC104808888, LOC104821615, LOC104820391, LOC104817370, LOC104818820, LOC104813337, LOC104822714, LOC104820291, LOC104827262, LOC104802709, LOC104808728, LOC104810388, LOC104814451,
LOC104827734, LOC104822041, LOC104820158, LOC104806407, LOC104808732, LOC104819171, LOC104815679, LOC104822698, LOC104821578, LOC104819712, LOC104807133, LOC104808192, LOC104812445, LOC104815437, LOC104822595, LOC104827226, LOC104821245, LOC104813559, LOC104817316, LOC104802724, LOC104810462, LOC104806877, LOC104824058, LOC104814885, LOC104807678,
LOC104824096, LOC104809909, LOC104826160, LOC104809412, LOC104820490, LOC104801983, LOC104820637, LOC104807322, LOC104816660, LOC104819257, LOC104823112, LOC104803064, LOC104820918, LOC104812097, LOC104821561, LOC104813006, LOC104802347, LOC104802742, LOC104813444, LOC104808558, LOC104812443, LOC104824893, LOC104811074, LOC104811694, LOC104823336,
LOC104806226, LOC104806409, LOC104812399, LOC104825662, LOC104813257, LOC104805619, LOC104810189, LOC104826630, LOC104808568, LOC104802568, LOC104817462, LOC104812454, LOC104817267, LOC104800866, LOC104818245, LOC104818625, LOC104810619, LOC104824425, LOC104823287, LOC104807031, LOC104799532, LOC104813896, LOC104821288, LOC104809970, LOC104808679,
LOC104800798, LOC104802959, LOC104802594, LOC104824123, LOC104807500, LOC104819699, LOC104822536, LOC104803098, LOC104809762, LOC104800510, LOC104802830, LOC104824971, LOC104811804, LOC104803426, LOC104802534, LOC104806354, LOC104810068, LOC104825109, LOC104813808, LOC104811678, LOC104824517, LOC104819766, LOC104801020, LOC104813642, LOC104812820,
LOC104807365, LOC104812351, LOC104809290, LOC104802348, LOC104798647, LOC104825110, LOC104806422, TRNAS-UGA, LOC104823854, LOC104827108, LOC104822515, LOC104824249, TRNAG-UCC, LOC104806112, LOC104822893, LOC104808203, TRNAK-CUU, LOC104807012, LOC104808063, LOC104814699, LOC104814295, LOC104810346, LOC104805502, LOC104812364, LOC104819266,
LOC104798860, LOC104801019, LOC104814445, LOC104804096, LOC104804589, LOC104820361, LOC104815761, LOC104804713, LOC104806600, LOC104820749, LOC104803975, LOC104826408, LOC104807341, LOC104821933, LOC104826826, LOC104812711, LOC104821522, LOC104809061, LOC104825900, LOC104827077, LOC104798509, LOC104806999, LOC104806431, LOC104817764, LOC104802723,
LOC104801534, LOC104820150, LOC104818511, LOC104805276, LOC104802271, LOC104824894, LOC104814067, LOC104820155, LOC104811063, LOC104826902, LOC104813991, LOC104807501, LOC104802252, LOC104801245, LOC104805045, LOC104800940, LOC104800195, LOC104820894, LOC104811064, LOC104818512, LOC104812366, LOC104805500, LOC104820363, LOC104817488, LOC104824406,
LOC104801450, LOC104807342, LOC104817606, LOC104802779, LOC104802444, LOC104819509, LOC104809996, LOC104823703, LOC104802696, LOC104800968, LOC104807971, LOC104806296, LOC104799376, LOC104827752, LOC104814268, LOC104802241, LOC104826391, TRNAH-GUG, LOC104825772, LOC104818531, LOC104810134, LOC104825805, LOC104822514, LOC104802393, LOC104818702,
LOC104815990, LOC104818513, LOC104802261, LOC104804635, LOC104820087, LOC104798953, LOC104822973, LOC104800868, LOC104817853, LOC104812023, LOC104804379, LOC104805693, LOC104826295, LOC104806697, LOC104827412, LOC104817994, LOC104817721, LOC104814738, LOC104821822, LOC104820568, LOC104826024, LOC104823498, LOC104815302, LOC104810078, LOC104811183,
LOC104801284, LOC104816106, LOC104826988, LOC104798438, LOC104821506, LOC104822080, LOC104798512, LOC104802827, LOC104802501, LOC104803844, TRNAM-CAU, LOC104801290, LOC104809973, LOC104803607, LOC104801889, LOC104800512, LOC104813990, LOC104808499, LOC104827244, LOC104814065, LOC104803263, LOC104813790, LOC104813681, LOC104811925, LOC104817933,
LOC104807489, LOC104802077, LOC104812712, LOC104809701, LOC104804455, LOC104804636, LOC104801138, LOC104800031, LOC104803387, LOC104824608, LOC104818100, LOC104799367, LOC104814335, LOC104800981, LOC104807348, LOC104826023, LOC104823194, LOC104821312, LOC104814704, LOC104823304, LOC104810113, LOC104826298, LOC104800525, LOC104807906, LOC104808127,
LOC104817239, LOC104802376, LOC104811615, LOC104818460, LOC104820917, LOC104820309, LOC104817101, LOC104814352, LOC104802670, LOC104815832, LOC104824499, LOC104805943, LOC104807549, LOC104802269

Targets with a motif in a conserved element (982):
LOC104798364, LOC104798369, LOC104798416, LOC104798467, LOC104798483, LOC104798522, LOC104798540, LOC104798553, LOC104798555, LOC104798558, LOC104798572, LOC104798593, LOC104798611, LOC104798614, LOC104798618, LOC104798628, LOC104798675, LOC104798677, LOC104798741, LOC104798945, LOC104798952, LOC104798966, LOC104798968, LOC104798974, LOC104798995,
LOC104799162, LOC104799192, LOC104799218, LOC104799312, LOC104799313, LOC104799322, LOC104799364, LOC104799393, LOC104799424, LOC104799465, LOC104799505, LOC104799578, LOC104799596, LOC104799672, LOC104799691, LOC104799697, LOC104799702, LOC104799706, LOC104799737, LOC104799766, LOC104799782, LOC104799787, LOC104799847, LOC104799848, LOC104799870,
LOC104799902, LOC104799905, LOC104799932, LOC104799967, LOC104800034, LOC104800086, LOC104800097, LOC104800098, LOC104800128, LOC104800185, LOC104800207, LOC104800213, LOC104800214, LOC104800230, LOC104800311, LOC104800342, LOC104800356, LOC104800359, LOC104800364, LOC104800423, LOC104800446, LOC104800486, LOC104800558, LOC104800580, LOC104800677,
LOC104800761, LOC104800768, LOC104800838, LOC104800843, LOC104800913, LOC104800914, LOC104800923, LOC104800942, LOC104800966, LOC104800979, LOC104800992, LOC104801062, LOC104801100, LOC104801112, LOC104801159, LOC104801168, LOC104801178, LOC104801179, LOC104801195, LOC104801201, LOC104801209, LOC104801210, LOC104801212, LOC104801229, LOC104801241,
LOC104801254, LOC104801266, LOC104801288, LOC104801337, LOC104801339, LOC104801390, LOC104801442, LOC104801458, LOC104801547, LOC104801571, LOC104801573, LOC104801587, LOC104801622, LOC104801623, LOC104801647, LOC104801664, LOC104801673, LOC104801674, LOC104801689, LOC104801700, LOC104801705, LOC104801718, LOC104801723, LOC104801748, LOC104801766,
LOC104801767, LOC104801800, LOC104801888, LOC104801892, LOC104801895, LOC104801910, LOC104801952, LOC104801954, LOC104801977, LOC104801979, LOC104801997, LOC104802066, LOC104802102, LOC104802153, LOC104802176, LOC104802181, LOC104802254, LOC104802292, LOC104802307, LOC104802330, LOC104802333, LOC104802334, LOC104802355, LOC104802377, LOC104802469,
LOC104802481, LOC104802482, LOC104802529, LOC104802554, LOC104802579, LOC104802628, LOC104802639, LOC104802684, LOC104802725, LOC104802756, LOC104802761, LOC104802796, LOC104802806, LOC104802831, LOC104802833, LOC104802866, LOC104802873, LOC104802927, LOC104802949, LOC104802962, LOC104802967, LOC104802972, LOC104802977, LOC104803011, LOC104803044,
LOC104803061, LOC104803072, LOC104803080, LOC104803140, LOC104803214, LOC104803216, LOC104803235, LOC104803243, LOC104803280, LOC104803317, LOC104803330, LOC104803376, LOC104803401, LOC104803504, LOC104803544, LOC104803560, LOC104803571, LOC104803598, LOC104803752, LOC104803809, LOC104803822, LOC104803863, LOC104803872, LOC104803889, LOC104803945,
LOC104803963, LOC104803965, LOC104804033, LOC104804050, LOC104804128, LOC104804140, LOC104804156, LOC104804218, LOC104804234, LOC104804242, LOC104804243, LOC104804257, LOC104804296, LOC104804319, LOC104804380, LOC104804446, LOC104804457, LOC104804487, LOC104804515, LOC104804538, LOC104804544, LOC104804582, LOC104804585, LOC104804606, LOC104804672,
LOC104804696, LOC104804749, LOC104804764, LOC104804789, LOC104804794, LOC104804795, LOC104804811, LOC104804817, LOC104804821, LOC104804896, LOC104804979, LOC104805049, LOC104805050, LOC104805058, LOC104805059, LOC104805080, LOC104805158, LOC104805162, LOC104805199, LOC104805293, LOC104805320, LOC104805327, LOC104805329, LOC104805331, LOC104805347,
LOC104805355, LOC104805368, LOC104805377, LOC104805378, LOC104805413, LOC104805419, LOC104805469, LOC104805470, LOC104805534, LOC104805555, LOC104805624, LOC104805648, LOC104805710, LOC104805711, LOC104805815, LOC104805917, LOC104805942, LOC104805951, LOC104805952, LOC104805953, LOC104805973, LOC104805974, LOC104805984, LOC104806032, LOC104806095,
LOC104806101, LOC104806114, LOC104806115, LOC104806161, LOC104806196, LOC104806204, LOC104806340, LOC104806421, LOC104806447, LOC104806481, LOC104806482, LOC104806577, LOC104806669, LOC104806715, LOC104806727, LOC104806766, LOC104806946, LOC104806948, LOC104807022, LOC104807057, LOC104807157, LOC104807235, LOC104807241, LOC104807306, LOC104807330,
LOC104807349, LOC104807382, LOC104807403, LOC104807416, LOC104807433, LOC104807470, LOC104807471, LOC104807515, LOC104807519, LOC104807526, LOC104807547, LOC104807576, LOC104807623, LOC104807660, LOC104807700, LOC104807711, LOC104807782, LOC104807789, LOC104807798, LOC104807807, LOC104807835, LOC104807880, LOC104807926, LOC104807930, LOC104807944,
LOC104807962, LOC104807968, LOC104808023, LOC104808097, LOC104808134, LOC104808139, LOC104808152, LOC104808204, LOC104808209, LOC104808274, LOC104808350, LOC104808357, LOC104808362, LOC104808384, LOC104808428, LOC104808457, LOC104808560, LOC104808722, LOC104808724, LOC104808802, LOC104808815, LOC104808819, LOC104808828, LOC104808878, LOC104808887,
LOC104808918, LOC104808929, LOC104809006, LOC104809056, LOC104809076, LOC104809147, LOC104809169, LOC104809176, LOC104809304, LOC104809305, LOC104809318, LOC104809326, LOC104809357, LOC104809366, LOC104809395, LOC104809401, LOC104809418, LOC104809433, LOC104809471, LOC104809498, LOC104809526, LOC104809571, LOC104809612, LOC104809641, LOC104809646,
LOC104809653, LOC104809661, LOC104809669, LOC104809679, LOC104809705, LOC104809755, LOC104809756, LOC104809758, LOC104809791, LOC104809826, LOC104809843, LOC104809859, LOC104809861, LOC104809888, LOC104809912, LOC104809940, LOC104809957, LOC104809959, LOC104809962, LOC104809967, LOC104809977, LOC104810080, LOC104810083, LOC104810169, LOC104810187,
LOC104810197, LOC104810222, LOC104810271, LOC104810302, LOC104810329, LOC104810347, LOC104810365, LOC104810436, LOC104810464, LOC104810493, LOC104810508, LOC104810524, LOC104810527, LOC104810535, LOC104810571, LOC104810572, LOC104810742, LOC104810775, LOC104810778, LOC104810810, LOC104810820, LOC104810851, LOC104810858, LOC104810861, LOC104810990,
LOC104811047, LOC104811087, LOC104811230, LOC104811267, LOC104811280, LOC104811287, LOC104811320, LOC104811372, LOC104811418, LOC104811423, LOC104811516, LOC104811518, LOC104811532, LOC104811547, LOC104811595, LOC104811602, LOC104811605, LOC104811618, LOC104811620, LOC104811627, LOC104811644, LOC104811682, LOC104811687, LOC104811695, LOC104811703,
LOC104811708, LOC104811727, LOC104811759, LOC104811787, LOC104811792, LOC104811850, LOC104811866, LOC104811875, LOC104811977, LOC104811985, LOC104812006, LOC104812037, LOC104812059, LOC104812094, LOC104812129, LOC104812141, LOC104812225, LOC104812233, LOC104812269, LOC104812324, LOC104812393, LOC104812402, LOC104812409, LOC104812463, LOC104812489,
LOC104812616, LOC104812640, LOC104812644, LOC104812693, LOC104812737, LOC104812740, LOC104812752, LOC104812753, LOC104812764, LOC104812765, LOC104812766, LOC104812807, LOC104812814, LOC104812842, LOC104812845, LOC104812856, LOC104812889, LOC104812911, LOC104812919, LOC104812942, LOC104813017, LOC104813028, LOC104813029, LOC104813089, LOC104813116,
LOC104813118, LOC104813126, LOC104813141, LOC104813144, LOC104813198, LOC104813291, LOC104813311, LOC104813319, LOC104813352, LOC104813385, LOC104813408, LOC104813410, LOC104813426, LOC104813429, LOC104813448, LOC104813480, LOC104813491, LOC104813512, LOC104813525, LOC104813534, LOC104813550, LOC104813619, LOC104813620, LOC104813624, LOC104813656,
LOC104813669, LOC104813677, LOC104813679, LOC104813682, LOC104813701, LOC104813735, LOC104813814, LOC104813826, LOC104813847, LOC104813851, LOC104813996, LOC104813998, LOC104814074, LOC104814090, LOC104814098, LOC104814138, LOC104814139, LOC104814204, LOC104814247, LOC104814256, LOC104814284, LOC104814374, LOC104814390, LOC104814392, LOC104814394,
LOC104814398, LOC104814449, LOC104814450, LOC104814494, LOC104814496, LOC104814509, LOC104814518, LOC104814531, LOC104814557, LOC104814572, LOC104814638, LOC104814755, LOC104814781, LOC104814783, LOC104814785, LOC104814827, LOC104814862, LOC104814902, LOC104814947, LOC104814980, LOC104815073, LOC104815084, LOC104815126, LOC104815183, LOC104815198,
LOC104815375, LOC104815377, LOC104815378, LOC104815384, LOC104815405, LOC104815410, LOC104815457, LOC104815470, LOC104815484, LOC104815486, LOC104815513, LOC104815607, LOC104815696, LOC104815752, LOC104815768, LOC104815785, LOC104815863, LOC104815921, LOC104815927, LOC104815941, LOC104815959, LOC104815960, LOC104815981, LOC104815987, LOC104815997,
LOC104816029, LOC104816036, LOC104816038, LOC104816147, LOC104816151, LOC104816195, LOC104816197, LOC104816217, LOC104816218, LOC104816257, LOC104816288, LOC104816292, LOC104816315, LOC104816387, LOC104816495, LOC104816547, LOC104816605, LOC104816619, LOC104816639, LOC104816649, LOC104816653, LOC104816666, LOC104816673, LOC104816674, LOC104816717,
LOC104816760, LOC104816803, LOC104816839, LOC104816842, LOC104816881, LOC104816993, LOC104816996, LOC104817007, LOC104817195, LOC104817203, LOC104817232, LOC104817233, LOC104817236, LOC104817237, LOC104817265, LOC104817282, LOC104817355, LOC104817356, LOC104817435, LOC104817461, LOC104817467, LOC104817493, LOC104817574, LOC104817595, LOC104817662,
LOC104817715, LOC104817755, LOC104817781, LOC104817795, LOC104817860, LOC104817907, LOC104817981, LOC104817982, LOC104818108, LOC104818177, LOC104818189, LOC104818243, LOC104818354, LOC104818422, LOC104818436, LOC104818439, LOC104818493, LOC104818504, LOC104818505, LOC104818509, LOC104818638, LOC104818640, LOC104818678, LOC104818683, LOC104818703,
LOC104818815, LOC104818879, LOC104818899, LOC104818926, LOC104818950, LOC104819011, LOC104819064, LOC104819155, LOC104819243, LOC104819304, LOC104819306, LOC104819377, LOC104819431, LOC104819518, LOC104819519, LOC104819574, LOC104819629, LOC104819665, LOC104819691, LOC104819748, LOC104819749, LOC104819757, LOC104819771, LOC104819804, LOC104819835,
LOC104819837, LOC104819843, LOC104819851, LOC104819852, LOC104819855, LOC104819917, LOC104819973, LOC104819994, LOC104820013, LOC104820015, LOC104820018, LOC104820056, LOC104820134, LOC104820161, LOC104820189, LOC104820190, LOC104820211, LOC104820274, LOC104820298, LOC104820396, LOC104820412, LOC104820438, LOC104820500, LOC104820581, LOC104820589,
LOC104820590, LOC104820621, LOC104820662, LOC104820702, LOC104820746, LOC104820748, LOC104820750, LOC104820772, LOC104820775, LOC104820815, LOC104820817, LOC104820845, LOC104820847, LOC104820861, LOC104820862, LOC104820878, LOC104820926, LOC104820946, LOC104820951, LOC104820965, LOC104820978, LOC104820990, LOC104821006, LOC104821152, LOC104821160,
LOC104821175, LOC104821177, LOC104821203, LOC104821222, LOC104821246, LOC104821249, LOC104821297, LOC104821313, LOC104821333, LOC104821345, LOC104821367, LOC104821520, LOC104821558, LOC104821585, LOC104821595, LOC104821621, LOC104821635, LOC104821663, LOC104821744, LOC104821777, LOC104821906, LOC104821911, LOC104821975, LOC104822005, LOC104822071,
LOC104822074, LOC104822078, LOC104822102, LOC104822112, LOC104822124, LOC104822153, LOC104822178, LOC104822233, LOC104822261, LOC104822298, LOC104822346, LOC104822366, LOC104822404, LOC104822411, LOC104822456, LOC104822493, LOC104822664, LOC104822689, LOC104822725, LOC104822728, LOC104822738, LOC104822779, LOC104822781, LOC104822804, LOC104822827,
LOC104822843, LOC104822891, LOC104822951, LOC104823005, LOC104823029, LOC104823081, LOC104823092, LOC104823122, LOC104823151, LOC104823182, LOC104823215, LOC104823219, LOC104823230, LOC104823242, LOC104823244, LOC104823252, LOC104823257, LOC104823265, LOC104823406, LOC104823435, LOC104823449, LOC104823476, LOC104823502, LOC104823505, LOC104823621,
LOC104823676, LOC104823706, LOC104823810, LOC104823893, LOC104823904, LOC104823905, LOC104823944, LOC104823958, LOC104823972, LOC104823974, LOC104824062, LOC104824159, LOC104824230, LOC104824234, LOC104824285, LOC104824318, LOC104824375, LOC104824384, LOC104824393, LOC104824401, LOC104824436, LOC104824532, LOC104824538, LOC104824545, LOC104824561,
LOC104824630, LOC104824707, LOC104824709, LOC104824712, LOC104824738, LOC104824752, LOC104824755, LOC104824757, LOC104824770, LOC104824827, LOC104824828, LOC104824854, LOC104824869, LOC104824911, LOC104824912, LOC104824942, LOC104824948, LOC104824951, LOC104824968, LOC104824995, LOC104825016, LOC104825031, LOC104825040, LOC104825042, LOC104825060,
LOC104825078, LOC104825083, LOC104825115, LOC104825158, LOC104825301, LOC104825305, LOC104825420, LOC104825516, LOC104825550, LOC104825553, LOC104825556, LOC104825579, LOC104825606, LOC104825610, LOC104825644, LOC104825659, LOC104825703, LOC104825729, LOC104825742, LOC104825809, LOC104825843, LOC104825863, LOC104825915, LOC104825930, LOC104825957,
LOC104825958, LOC104825961, LOC104825997, LOC104826003, LOC104826004, LOC104826013, LOC104826037, LOC104826038, LOC104826091, LOC104826096, LOC104826106, LOC104826226, LOC104826233, LOC104826257, LOC104826276, LOC104826287, LOC104826309, LOC104826376, LOC104826378, LOC104826390, LOC104826426, LOC104826438, LOC104826452, LOC104826485, LOC104826504,
LOC104826544, LOC104826589, LOC104826597, LOC104826604, LOC104826688, LOC104826729, LOC104826781, LOC104826785, LOC104826874, LOC104826876, LOC104826907, LOC104826923, LOC104826936, LOC104826955, LOC104826963, LOC104826981, LOC104826986, LOC104826990, LOC104827016, LOC104827018, LOC104827053, LOC104827121, LOC104827123, LOC104827164, LOC104827169,
LOC104827203, LOC104827204, LOC104827223, LOC104827282, LOC104827336, LOC104827347, LOC104827401, LOC104827451, LOC104827458, LOC104827465, LOC104827476, LOC104827544, LOC104827604, LOC104827618, LOC104827663, LOC104827719, LOC104827730, LOC104827741, TRNAA-AGC, TRNAC-GCA, TRNAE-CUC, TRNAF-GAA, TRNAG-CCC, TRNAI-UAU, TRNAL-CAA,
TRNAL-UAA, TRNAN-GUU, TRNAS-CGA, TRNAT-AGU, TRNAV-AAC, TRNAV-CAC, TRNAY-GUA

Regulon: LOC104799367 targets
Product: ethylene-responsive transcription factor ABR1
